EMBL GEMs Novosphingobium malaysiense MUSC 273: Membrane Lipid Metabolism
Organism: Novosphingobium malaysiense MUSC 273
56 reactions and 46 genes.
The model file names no subsystems; reactions are grouped by the subsystem or pathway that their identifiers have in BiGG, VMH, KEGG or MetaCyc, so a group may be only a fragment of its pathway.

reaction | equation | compartment | EC | gene rule | PMID
ACOAD1f: Acyl-CoA dehydrogenase (butanoyl-CoA) | Butanoyl-CoA + FAD <=> Crotonoyl-CoA + FADH2 | cytosol | 1.3.99.3 | WP_039278160.1 or WP_039279217.1 or WP_039282941.1 or WP_039284750.1 or WP_039286238.1 or WP_039286256.1 or WP_039287318.1 or WP_039289806.1 | -
ECOAH1: 3-hydroxyacyl-CoA dehydratase (3-hydroxybutanoyl-CoA) | (S)-3-Hydroxybutanoyl-CoA <=> Crotonoyl-CoA + H2O | cytosol | 4.2.1.55 | WP_039278157.1 or WP_039278768.1 or WP_039282910.1 or WP_039284745.1 or WP_039287951.1 or WP_039289770.1 or WP_039289790.1 or WP_039290081.1 or WP_039290456.1 or WP_052223695.1 or WP_052223754.1 or WP_082010455.1 | -
ACOAD2f: Acyl-CoA dehydrogenase (hexanoyl-CoA) | FAD + Hexanoyl-CoA (n-C6:0CoA) <=> FADH2 + Trans-Hex-2-enoyl-CoA | cytosol | 1.3.99.3 | WP_039278160.1 or WP_039279217.1 or WP_039282941.1 or WP_039284750.1 or WP_039286238.1 or WP_039286256.1 or WP_039287318.1 or WP_039289806.1 | -
ECOAH2: 3-hydroxyacyl-CoA dehydratase (3-hydroxyhexanoyl-CoA) | (S)-3-Hydroxyhexanoyl-CoA <=> H2O + Trans-Hex-2-enoyl-CoA | cytosol | 4.2.1.74 | WP_039278157.1 or WP_039278768.1 or WP_039282910.1 or WP_039284745.1 or WP_039286757.1 or WP_039287951.1 or WP_039289770.1 or WP_039290081.1 or WP_039290456.1 or WP_052223695.1 or WP_052223754.1 or WP_082010455.1 | -
ACOAD3f: Acyl-CoA dehydrogenase (octanoyl-CoA) | FAD + Octanoyl-CoA (n-C8:0CoA) <=> FADH2 + Trans-Oct-2-enoyl-CoA | cytosol | 1.3.99.3 | WP_039278160.1 or WP_039279217.1 or WP_039282941.1 or WP_039286238.1 or WP_039286256.1 or WP_039287318.1 or WP_039289806.1 | -
ECOAH3: 3-hydroxyacyl-CoA dehydratase (3-hydroxyoctanoyl-CoA) | (S)-3-Hydroxyoctanoyl-CoA <=> H2O + Trans-Oct-2-enoyl-CoA | cytosol | 4.2.1.74 | WP_039278157.1 or WP_039278768.1 or WP_039282910.1 or WP_039284745.1 or WP_039286757.1 or WP_039287951.1 or WP_039289770.1 or WP_039290081.1 or WP_039290456.1 or WP_052223695.1 or WP_052223754.1 or WP_082010455.1 | -
ACOAD5f: Acyl-CoA dehydrogenase (dodecanoyl-CoA) | Dodecanoyl-CoA (n-C12:0CoA) + FAD => Trans-Dodec-2-enoyl-CoA + FADH2 | cytosol | 1.3.99.3 | WP_039278160.1 or WP_039279217.1 or WP_039282941.1 or WP_039286238.1 or WP_039286256.1 or WP_039287318.1 or WP_039289806.1 | -
ECOAH5: 3-hydroxyacyl-CoA dehydratase (3-hydroxydodecanoyl-CoA) | (S)-3-Hydroxydodecanoyl-CoA <=> Trans-Dodec-2-enoyl-CoA + H2O | cytosol | 4.2.1.74 | WP_039278157.1 or WP_039278768.1 or WP_039282910.1 or WP_039284745.1 or WP_039287951.1 or WP_039289770.1 or WP_039290081.1 or WP_039290456.1 or WP_052223695.1 or WP_052223754.1 | -
ACOAD6f: Acyl-CoA dehydrogenase (tetradecanoyl-CoA) | FAD + Tetradecanoyl-CoA (n-C14:0CoA) <=> FADH2 + Trans-Tetradec-2-enoyl-CoA | cytosol | 1.3.99.3 | WP_039278160.1 or WP_039279217.1 or WP_039282941.1 or WP_039286238.1 or WP_039286256.1 or WP_039287318.1 or WP_039289806.1 | -
CTECOAI6: 3-cis-2-trans-enoyl-CoA isomerase | Tetradecenoyl-CoA (n-C14:1CoA) <=> Trans-Tetradec-2-enoyl-CoA | cytosol | 5.3.3.8 | WP_039278768.1 or WP_039282910.1 or WP_039287951.1 or WP_039289770.1 or WP_039290081.1 or WP_039290456.1 or WP_052223695.1 or WP_052223754.1 or WP_082010477.1 | -
ECOAH6: 3-hydroxyacyl-CoA dehydratase (3-hydroxytetradecanoyl-CoA) | (S)-3-Hydroxytetradecanoyl-CoA <=> H2O + Trans-Tetradec-2-enoyl-CoA | cytosol | 4.2.1.74 | WP_039278157.1 or WP_039278768.1 or WP_039282910.1 or WP_039284745.1 or WP_039286757.1 or WP_039287951.1 or WP_039289770.1 or WP_039290081.1 or WP_039290456.1 or WP_052223695.1 or WP_052223754.1 or WP_082010455.1 | -
ACOAD8f: Acyl-CoA dehydrogenase (octadecanoyl-CoA) | FAD + Stearoyl-CoA (n-C18:0CoA) <=> FADH2 + Trans-Octadec-2-enoyl-CoA | cytosol | - | WP_039278160.1 or WP_039279217.1 or WP_039282941.1 or WP_039286238.1 or WP_039286256.1 or WP_039287318.1 or WP_039289806.1 | -
CTECOAI8: 3-cis-2-trans-enoyl-CoA isomerase | Octadecenoyl-CoA (n-C18:1CoA) <=> Trans-Octadec-2-enoyl-CoA | cytosol | 5.3.3.8 | WP_039278768.1 or WP_039282910.1 or WP_039287951.1 or WP_039289770.1 or WP_039290081.1 or WP_039290456.1 or WP_052223695.1 or WP_052223754.1 or WP_082010477.1 | -
ECOAH8: 3-hydroxyacyl-CoA dehydratase (3-hydroxyoctadecanoyl-CoA) | (S)-3-Hydroxyoctadecanoyl-CoA <=> H2O + Trans-Octadec-2-enoyl-CoA | cytosol | 4.2.1.134 | WP_039278157.1 or WP_039278768.1 or WP_039282910.1 or WP_039287951.1 or WP_039289770.1 or WP_039290081.1 or WP_039290456.1 or WP_052223695.1 or WP_052223754.1 | -
CTECOAI7: 3-cis-2-trans-enoyl-CoA isomerase | Hexadecenoyl-CoA (n-C16:1CoA) <=> Trans-Hexadec-2-enoyl-CoA | cytosol | 5.3.3.8 | WP_039278768.1 or WP_039282910.1 or WP_039287951.1 or WP_039289770.1 or WP_039290081.1 or WP_039290456.1 or WP_052223695.1 or WP_052223754.1 or WP_082010477.1 | -
ACOAD7f: Acyl-CoA dehydrogenase (hexadecanoyl-CoA) | FAD + Palmitoyl-CoA (n-C16:0CoA) <=> FADH2 + Trans-Hexadec-2-enoyl-CoA | cytosol | 1.3.99.3 | WP_039278160.1 or WP_039279217.1 or WP_039282941.1 or WP_039286238.1 or WP_039286256.1 or WP_039287318.1 or WP_039289806.1 | -
ECOAH7: 3-hydroxyacyl-CoA dehydratase (3-hydroxyhexadecanoyl-CoA) | (S)-3-Hydroxyhexadecanoyl-CoA <=> H2O + Trans-Hexadec-2-enoyl-CoA | cytosol | 4.2.1.74 | WP_039278157.1 or WP_039278768.1 or WP_039282910.1 or WP_039284745.1 or WP_039286757.1 or WP_039287951.1 or WP_039289770.1 or WP_039290081.1 or WP_039290456.1 or WP_052223695.1 or WP_052223754.1 or WP_082010455.1 | -
ACACT1r: Acetyl-CoA C-acetyltransferase | 2 Acetyl-CoA <=> Acetoacetyl-CoA + CoA | cytosol | 2.3.1.9 | WP_039278158.1 or WP_039283586.1 or WP_039286234.1 or WP_039286719.1 or WP_039287291.1 or WP_039290164.1 | -
HACD1: 3-hydroxyacyl-CoA dehydrogenase (acetoacetyl-CoA) | Acetoacetyl-CoA + H+ + NADH <=> (S)-3-Hydroxybutanoyl-CoA + NAD+ | cytosol | 1.1.1.35 | WP_039278157.1 or WP_039288605.1 | -
HACD1i: 3-hydroxyacyl-CoA dehydrogenase (acetoacetyl-CoA) | (S)-3-Hydroxybutanoyl-CoA + NAD+ => Acetoacetyl-CoA + H+ + NADH | cytosol | 1.1.1.35 | WP_039278157.1 or WP_039278240.1 or WP_039289790.1 or WP_082010477.1 | -
KAT1: 3-ketoacyl-CoA thiolase | Acetoacetyl-CoA + CoA => 2 Acetyl-CoA | cytosol | 2.3.1.9 | WP_039284145.1 | -
ACACT2r: Acetyl-CoA C-acyltransferase (butanoyl-CoA) (r) | Acetyl-CoA + Butanoyl-CoA <=> 3-Oxohexanoyl-CoA + CoA | cytosol | 2.3.1.9 | WP_039278158.1 or WP_039279221.1 or WP_039283586.1 or WP_039287291.1 | -
HACD2: 3-hydroxyacyl-CoA dehydrogenase (3-oxohexanoyl-CoA) | 3-Oxohexanoyl-CoA + H+ + NADH <=> (S)-3-Hydroxyhexanoyl-CoA + NAD+ | cytosol | 1.1.1.35 | WP_039278157.1 or WP_039279219.1 or WP_039288605.1 | -
HACD2i: 3-hydroxyacyl-CoA dehydrogenase (3-oxohexanoyl-CoA) | (S)-3-Hydroxyhexanoyl-CoA + NAD+ => 3-Oxohexanoyl-CoA + H+ + NADH | cytosol | 1.1.1.35 | WP_039278157.1 or WP_039278240.1 or WP_082010477.1 | -
ACACT3r: Acetyl-CoA C-acyltransferase (hexanoyl-CoA) (r) | Acetyl-CoA + Hexanoyl-CoA (n-C6:0CoA) <=> 3-Oxooctanoyl-CoA + CoA | cytosol | 2.3.1.9 | WP_039278158.1 or WP_039279221.1 or WP_039283586.1 or WP_039287291.1 | -
HACD3: 3-hydroxyacyl-CoA dehydrogenase (3-oxooctanoyl-CoA) | 3-Oxooctanoyl-CoA + H+ + NADH <=> (S)-3-Hydroxyoctanoyl-CoA + NAD+ | cytosol | 1.1.1.35 | WP_039278157.1 or WP_039279219.1 or WP_039288605.1 | -
HACD3i: 3-hydroxyacyl-CoA dehydrogenase (3-oxooctanoyl-CoA) | (S)-3-Hydroxyoctanoyl-CoA + NAD+ => 3-Oxooctanoyl-CoA + H+ + NADH | cytosol | 1.1.1.35 | WP_039278157.1 or WP_039278240.1 or WP_082010477.1 | -
ACACT4r: Acetyl-CoA C-acyltransferase (octanoyl-CoA) (r) | Acetyl-CoA + Octanoyl-CoA (n-C8:0CoA) <=> 3-Oxodecanoyl-CoA + CoA | cytosol | 2.3.1.9 | WP_039278158.1 or WP_039279221.1 or WP_039283586.1 or WP_039287291.1 | -
HACD4: 3-hydroxyacyl-CoA dehydrogenase (3-oxodecanoyl-CoA) | 3-Oxodecanoyl-CoA + H+ + NADH <=> (S)-3-Hydroxydecanoyl-CoA + NAD+ | cytosol | 1.1.1.35 | WP_039278157.1 or WP_039279219.1 or WP_039288605.1 | -
ECOAH4: 3-hydroxyacyl-CoA dehydratase (3-hydroxydecanoyl-CoA) | (S)-3-Hydroxydecanoyl-CoA <=> Trans-Dec-2-enoyl-CoA + H2O | cytosol | 4.2.1.74 | WP_039278157.1 or WP_039278768.1 or WP_039282910.1 or WP_039284745.1 or WP_039286757.1 or WP_039287951.1 or WP_039289770.1 or WP_039290081.1 or WP_039290456.1 or WP_052223695.1 or WP_052223754.1 or WP_082010455.1 | -
ACOAD4f: Acyl-CoA dehydrogenase (decanoyl-CoA) | Decanoyl-CoA (n-C10:0CoA) + FAD <=> Trans-Dec-2-enoyl-CoA + FADH2 | cytosol | 1.3.99.3 | WP_039278160.1 or WP_039279217.1 or WP_039282941.1 or WP_039286238.1 or WP_039286256.1 or WP_039287318.1 or WP_039289806.1 | -
HACD4i: 3-hydroxyacyl-CoA dehydrogenase (3-oxodecanoyl-CoA) | (S)-3-Hydroxydecanoyl-CoA + NAD+ => 3-Oxodecanoyl-CoA + H+ + NADH | cytosol | 1.1.1.35 | WP_039278157.1 or WP_039278240.1 or WP_082010477.1 | -
ACACT6r: Acetyl-CoA C-acyltransferase (dodecanoyl-CoA) (r) | Acetyl-CoA + Dodecanoyl-CoA (n-C12:0CoA) <=> 3-Oxotetradecanoyl-CoA + CoA | cytosol | 2.3.1.9 | WP_039278158.1 or WP_039283586.1 or WP_039287291.1 | -
HACD6: 3-hydroxyacyl-CoA dehydrogenase (3-oxotetradecanoyl-CoA) | 3-Oxotetradecanoyl-CoA + H+ + NADH <=> (S)-3-Hydroxytetradecanoyl-CoA + NAD+ | cytosol | 1.1.1.35 | WP_039278157.1 or WP_039279219.1 or WP_039288605.1 | -
HACD6i: 3-hydroxyacyl-CoA dehydrogenase (3-oxotetradecanoyl-CoA) | (S)-3-Hydroxytetradecanoyl-CoA + NAD+ => 3-Oxotetradecanoyl-CoA + H+ + NADH | cytosol | 1.1.1.35 | WP_039278157.1 or WP_039278240.1 or WP_082010477.1 | -
ACACT7r: Acetyl-CoA C-acyltransferase (tetradecanoyl-CoA) (r) | Acetyl-CoA + Tetradecanoyl-CoA (n-C14:0CoA) <=> 3-Oxohexadecanoyl-CoA + CoA | cytosol | 2.3.1.9 | WP_039278158.1 or WP_039279221.1 or WP_039283586.1 or WP_039287291.1 | -
HACD7: 3-hydroxyacyl-CoA dehydrogenase (3-oxohexadecanoyl-CoA) | 3-Oxohexadecanoyl-CoA + H+ + NADH <=> (S)-3-Hydroxyhexadecanoyl-CoA + NAD+ | cytosol | 1.1.1.35 | WP_039278157.1 or WP_039279219.1 or WP_039288605.1 | -
HACD7i: 3-hydroxyacyl-CoA dehydrogenase (3-oxohexadecanoyl-CoA) | (S)-3-Hydroxyhexadecanoyl-CoA + NAD+ => 3-Oxohexadecanoyl-CoA + H+ + NADH | cytosol | 1.1.1.35 | WP_039278157.1 or WP_039278240.1 or WP_082010477.1 | -
ACACT8r: Acetyl-CoA acyltransferase (hexadecanoyl-CoA), (r) | 3-Oxooctadecanoyl-CoA + CoA <=> Acetyl-CoA + Palmitoyl-CoA (n-C16:0CoA) | cytosol | - | WP_039278158.1 or WP_039283586.1 or WP_039287291.1 | -
ACCOAC: Acetyl-CoA carboxylase | Acetyl-CoA + ATP + Bicarbonate => ADP + H+ + Malonyl-CoA + Phosphate | cytosol | 6.4.1.2 | WP_039279085.1 and WP_039279089.1 and WP_039279092.1 and WP_039280188.1 | -
MCOATA: Malonyl-CoA-ACP transacylase | Acyl carrier protein + Malonyl-CoA <=> CoA + Malonyl-[acyl-carrier protein] | cytosol | 2.3.1.86 | WP_039284509.1 | -
C120SN: Fatty acid biosynthesis (n-C12:0) | Acetoacetyl-ACP + 14 H+ + 4 Malonyl-[acyl-carrier protein] + 10 NADPH => 4 Acyl carrier protein + 4 CO2 + Dodecanoyl-ACP (n-C12:0ACP) + 5 H2O + 10 NADP+ | cytosol | - | WP_039282452.1 and WP_039282545.1 and WP_039285334.1 and WP_039288851.1 | -
ACOATA: Acetyl-CoA ACP transacylase | Acyl carrier protein + Acetyl-CoA <=> Acetyl-ACP + CoA | cytosol | 2.3.1.86 | WP_039282545.1 or WP_039284217.1 or (WP_039282540.1 and WP_039284217.1) | -
KAS14: Beta-ketoacyl-ACP synthase | Acetyl-ACP + H+ + Malonyl-[acyl-carrier protein] => Acyl carrier protein + Acetoacetyl-ACP + CO2 | cytosol | 2.3.1.86 | WP_039282545.1 or WP_039284217.1 or WP_039286518.1 | -
C140SN: Fatty acid biosynthesis (n-C14:0) | Acetoacetyl-ACP + 17 H+ + 5 Malonyl-[acyl-carrier protein] + 12 NADPH => 5 Acyl carrier protein + 5 CO2 + 6 H2O + Myristoyl-ACP (n-C14:0ACP) + 12 NADP+ | cytosol | - | WP_039282452.1 and WP_039282545.1 and WP_039285334.1 and WP_039288851.1 | -
C160SN: Fatty acid biosynthesis (n-C16:0) | Acetoacetyl-ACP + 20 H+ + 6 Malonyl-[acyl-carrier protein] + 14 NADPH => 6 Acyl carrier protein + 6 CO2 + 7 H2O + 14 NADP+ + Palmitoyl-ACP (n-C16:0ACP) | cytosol | - | WP_039282452.1 and WP_039282545.1 and WP_039285334.1 and WP_039288851.1 | -
KAS16: 3-hydroxy-myristoyl-ACP synthesis | Dodecanoyl-ACP (n-C12:0ACP) + 2 H+ + Malonyl-[acyl-carrier protein] + NADPH => (R)-3-Hydroxytetradecanoyl-[acyl-carrier protein] + Acyl carrier protein + CO2 + NADP+ | cytosol | - | WP_039282545.1 and WP_039285334.1 | -
KAS15: Beta-ketoacyl-ACP synthase (2) | Acetyl-CoA + H+ + Malonyl-[acyl-carrier protein] => Acetoacetyl-ACP + CO2 + CoA | cytosol | 2.3.1.180 | WP_039282545.1 or WP_039284217.1 | -
MACPD: Malonyl-ACP decarboxylase | H+ + Malonyl-[acyl-carrier protein] => Acetyl-ACP + CO2 | cytosol | 4.1.1.87 | WP_039282545.1 or WP_039284217.1 or WP_039286518.1 | -
ACACT5r: Acetyl-CoA C-acyltransferase (decanoyl-CoA) (r) | 3-Oxododecanoyl-CoA + CoA => Acetyl-CoA + Decanoyl-CoA (n-C10:0CoA) | cytosol | 2.3.1.9 | WP_039278158.1 or WP_039283586.1 or WP_039287291.1 | -
CDAPPA_EC: CDP-Diacylglycerol pyrophostatase (Ecoli) | H2O + 0.02 CDPdiacylglycerol (E coli) => CMP + 2 H+ + 0.02 Phosphatidate (E.coli) | cytosol | - | - | -
DASYN_EC: CDP-Diacylglycerol synthetase (Ecoli) | CTP + H+ + 0.02 Phosphatidate (E.coli) <=> Diphosphate + 0.02 CDPdiacylglycerol (E coli) | cytosol | - | WP_039282437.1 | -
HACD5: 3-hydroxyacyl-CoA dehydrogenase (3-oxododecanoyl-CoA) | 3-Oxododecanoyl-CoA + H+ + NADH <=> (S)-3-Hydroxydodecanoyl-CoA + NAD+ | cytosol | 1.1.1.35 | WP_039278157.1 or WP_039279219.1 or WP_039288605.1 | -
HACD5i: 3-hydroxyacyl-CoA dehydrogenase (3-oxododecanoyl-CoA) | (S)-3-Hydroxydodecanoyl-CoA + NAD+ => 3-Oxododecanoyl-CoA + H+ + NADH | cytosol | 1.1.1.35 | WP_039278157.1 or WP_039278240.1 or WP_082010477.1 | -
HACD8: 3-hydroxyacyl-CoA dehydrogenase (3-oxooctadecanoyl-CoA), peroxisomal | 3-Oxooctadecanoyl-CoA + H+ + NADH <=> (S)-3-Hydroxyoctadecanoyl-CoA + NAD+ | cytosol | 1.1.1.35 | WP_039278157.1 or WP_039288605.1 | -
HACD8i: 3-hydroxyacyl-CoA dehydrogenase (3-oxooctadecanoyl-CoA) | (S)-3-Hydroxyoctadecanoyl-CoA + NAD+ => 3-Oxooctadecanoyl-CoA + H+ + NADH | cytosol | 1.1.1.35 | WP_039278157.1 or WP_082010477.1 | -